1,6-anhydro-N-acetylmuramate degradation in Sulfurimonas crateris

Class: Amino-sugar metabolism. Proteins placed by automatic annotation (unreviewed entries).

Member: anhydro-N-acetylmuramic acid kinase (EC 2.7.1.170). Genes: anmK (FCU45_00090, A0A4U2Z940)
  1,6-anhydro-N-acetyl-beta-muramate + ATP + H2O = N-acetyl-D-muramate 6-phosphate + ADP + H(+) [RHEA:24952]
